Cell division > cell cycle organisation > cell cycle control > MuvB/DREAM regulatory complexes > E2F-DP dimer
Chenopodium quinoa, MapMan bin assignment (MapMan store resource 546)

Identifier: 13.2.1.9.4
Parent bin: Cell division > cell cycle organisation > cell cycle control > MuvB/DREAM regulatory complexes
Child terms with annotated genes: Cell division > cell cycle organisation > cell cycle control > MuvB/DREAM regulatory complexes > E2F-DP dimer > component E2F (4); Cell division > cell cycle organisation > cell cycle control > MuvB/DREAM regulatory complexes > E2F-DP dimer > component DPa/b (2)

Cell division > cell cycle organisation > cell cycle control > MuvB/DREAM regulatory complexes > E2F-DP dimer > component E2F (4):
- aur62001537-ra
- aur62001538-ra
- aur62020244-ra
- aur62020245-ra

Cell division > cell cycle organisation > cell cycle control > MuvB/DREAM regulatory complexes > E2F-DP dimer > component DPa/b (2):
aur62008146-ra, aur62028728-ra
